HEMK1
Organism: Homo sapiens
Evidence: text mining, prediction, high-throughput screens or automatic expansion of pathway diagrams; not curated as such by hand
Identifier: Q9Y5R4
Protein name: MTRF1L release factor glutamine methyltransferase

Text-mined or predicted regulation:
1. Transcription factors without a cited paper, each regulates transcription of HEMK1: CEBPA, CTCF, E2F1, EGR1, ETS1, FOS, GATA3, HNF4A, STAT1, TFAP2C [PAZAR, DoRothEA confidence D]; GABPA [ENCODE-proximal]